Clusters of the STRING functional association network
Organism: Vigna angularis

Mixed, incl. SIT4 phosphatase-associated protein, and Serine/Threonine protein phosphatase PP2A-like: A0A0L9T8X1, A0A0L9U108, A0A0L9U232, A0A0L9UHL5, A0A0L9UMP6, A0A0L9UTE0, A0A0L9V6R0, A0A0L9V6W8, A0A0L9VDN6, A0A0L9VMV9, A0A0L9VPM3
SIT4 phosphatase-associated protein, and Peptidase M3A/M3B: A0A0L9T8X1, A0A0L9U232, A0A0L9UMP6, A0A0L9V6W8, A0A0L9VMV9
Mixed, incl. Extension to Ser/Thr-type protein kinases, and MAP kinase kinase kinase activity: A0A0L9T8R3, A0A0L9TA49, A0A0L9THP5, A0A0L9TLW2, A0A0L9TNP1, A0A0L9TNV5, A0A0L9TPI4, A0A0L9TR75, A0A0L9TT64, A0A0L9TTP7, A0A0L9TXZ9, A0A0L9TZH4, A0A0L9U020, A0A0L9U0T3, A0A0L9U1C9, A0A0L9U7E8, A0A0L9UAL0, A0A0L9UBI8, A0A0L9UC58, A0A0L9UD39, A0A0L9UDJ6, A0A0L9UEM5, A0A0L9UGX0, A0A0L9UH89, A0A0L9UHF0, A0A0L9UL03, A0A0L9UN96, A0A0L9UPA3, A0A0L9UQY3, A0A0L9URL1, A0A0L9UUA1, A0A0L9UUF0, A0A0L9UVA2, A0A0L9UVL5, A0A0L9UXX6, A0A0L9UYC9, A0A0L9UYF6, A0A0L9V1T4, A0A0L9V1V4, A0A0L9V2H4, A0A0L9V3F5, A0A0L9V3Q0, A0A0L9V5P0, A0A0L9V5P6, A0A0L9V5W4, A0A0L9V753, A0A0L9V7I8, A0A0L9V959, A0A0L9VEG3, A0A0L9VEM8, A0A0L9VHK3, A0A0L9VHL8, A0A0L9VNF5, A0A0L9VNZ1, A0A0L9VT19
Mixed, incl. Extension to Ser/Thr-type protein kinases, and Mo25-like: A0A0L9T8R3, A0A0L9TA49, A0A0L9THP5, A0A0L9TLW2, A0A0L9TT64, A0A0L9TTP7, A0A0L9TXZ9, A0A0L9TZH4, A0A0L9U020, A0A0L9U0T3, A0A0L9U1C9, A0A0L9U7E8, A0A0L9UAL0, A0A0L9UBI8, A0A0L9UD39, A0A0L9UDJ6, A0A0L9UEM5, A0A0L9UGX0, A0A0L9UL03, A0A0L9UN96, A0A0L9UPA3, A0A0L9URL1, A0A0L9UUA1, A0A0L9UUF0, A0A0L9UVA2, A0A0L9UXX6, A0A0L9UYC9, A0A0L9UYF6, A0A0L9V1V4, A0A0L9V2H4, A0A0L9V3F5, A0A0L9V3Q0, A0A0L9V5P0, A0A0L9V5W4, A0A0L9V959, A0A0L9VEG3, A0A0L9VEM8, A0A0L9VHK3, A0A0L9VNF5, A0A0L9VNZ1, A0A0L9VT19
Mixed, incl. Mo25-like, and Extension to Ser/Thr-type protein kinases: A0A0L9T8R3, A0A0L9TA49, A0A0L9THP5, A0A0L9TT64, A0A0L9TTP7, A0A0L9TXZ9, A0A0L9TZH4, A0A0L9U020, A0A0L9U0T3, A0A0L9U1C9, A0A0L9U7E8, A0A0L9UAL0, A0A0L9UBI8, A0A0L9UDJ6, A0A0L9UEM5, A0A0L9UL03, A0A0L9UN96, A0A0L9UPA3, A0A0L9URL1, A0A0L9UUA1, A0A0L9UUF0, A0A0L9UVA2, A0A0L9UXX6, A0A0L9UYC9, A0A0L9UYF6, A0A0L9V1V4, A0A0L9V2H4, A0A0L9V3F5, A0A0L9V3Q0, A0A0L9V5P0, A0A0L9V959, A0A0L9VEG3, A0A0L9VEM8, A0A0L9VHK3, A0A0L9VNF5, A0A0L9VNZ1
Mixed, incl. Mo25-like, and Signaling by Hippo: A0A0L9TT64, A0A0L9TZH4, A0A0L9U0T3, A0A0L9U7E8, A0A0L9UAL0, A0A0L9UBI8, A0A0L9UL03, A0A0L9URL1, A0A0L9UUA1, A0A0L9UXX6, A0A0L9UYF6, A0A0L9V1V4, A0A0L9V2H4, A0A0L9V3F5, A0A0L9V3Q0, A0A0L9VEG3, A0A0L9VEM8, A0A0L9VNF5, A0A0L9VNZ1
Mixed, incl. Signaling by Hippo, and Cell morphogenesis N-terminal: A0A0L9TZH4, A0A0L9U0T3, A0A0L9U7E8, A0A0L9UAL0, A0A0L9UBI8, A0A0L9URL1, A0A0L9UUA1, A0A0L9UXX6, A0A0L9V1V4, A0A0L9V3F5, A0A0L9VNF5, A0A0L9VNZ1
Mixed, incl. Signaling by Hippo, and Mo25-like: A0A0L9UBI8, A0A0L9URL1, A0A0L9UUA1, A0A0L9UXX6, A0A0L9V3F5
Mo25-like, and Calcium-dependent protein kinase activity: A0A0L9TT64, A0A0L9UL03, A0A0L9V2H4, A0A0L9V3Q0, A0A0L9VEG3, A0A0L9VEM8
Mixed, incl. Regulation of mitotic cytokinesis, and TBC/RABGAPs: A0A0L9T8R3, A0A0L9TA49, A0A0L9THP5, A0A0L9TTP7, A0A0L9TXZ9, A0A0L9U020, A0A0L9U1C9, A0A0L9UDJ6, A0A0L9UEM5, A0A0L9UN96, A0A0L9UPA3, A0A0L9UUF0, A0A0L9UVA2, A0A0L9V5P0, A0A0L9V959, A0A0L9VHK3
Mixed, incl. Regulation of mitotic cytokinesis, and Protein phosphatase 2A regulatory subunit PR55, conserved site: A0A0L9T8R3, A0A0L9TA49, A0A0L9U1C9, A0A0L9UDJ6, A0A0L9UN96, A0A0L9UPA3, A0A0L9UUF0, A0A0L9UVA2, A0A0L9V5P0, A0A0L9V959, A0A0L9VHK3
Protein phosphatase 2A regulatory subunit PR55, conserved site, and Small GTPase Tem1/Spg1: A0A0L9T8R3, A0A0L9UN96, A0A0L9UPA3, A0A0L9UVA2, A0A0L9VHK3
Mixed, incl. Peptidyl-threonine modification, and PPIC-type PPIASE domain: A0A0L9TNP1, A0A0L9TNV5, A0A0L9TPI4, A0A0L9TR75, A0A0L9UC58, A0A0L9UH89, A0A0L9UHF0, A0A0L9UQY3, A0A0L9UVL5, A0A0L9V753, A0A0L9V7I8, A0A0L9VHL8
PPIC-type PPIASE domain, and Transcription factor S-II (TFIIS), central domain: A0A0L9TNV5, A0A0L9UC58, A0A0L9UH89, A0A0L9UQY3, A0A0L9UVL5
Peptidyl-threonine modification, and NAD(P)H-binding: A0A0L9TNP1, A0A0L9TPI4, A0A0L9UHF0, A0A0L9V753, A0A0L9V7I8
Mixed, incl. Cortical actin cytoskeleton, and GRF zinc finger: A0A0L9T2S8, A0A0L9TB30, A0A0L9TDL6, A0A0L9TG07, A0A0L9TGZ7, A0A0L9TH34, A0A0L9THM9, A0A0L9TMP2, A0A0L9TPK5, A0A0L9TQM5, A0A0L9TS26, A0A0L9TVC8, A0A0L9TW55, A0A0L9U3N3, A0A0L9U3W9, A0A0L9U8Y8, A0A0L9UDD3, A0A0L9UDG6, A0A0L9UFJ8, A0A0L9UFY7, A0A0L9UJH8, A0A0L9UJS1, A0A0L9UKA2, A0A0L9UN66, A0A0L9UP73, A0A0L9URC3, A0A0L9US65, A0A0L9USA5, A0A0L9UTN0, A0A0L9UX23, A0A0L9UX29, A0A0L9UY44, A0A0L9UYP2, A0A0L9V1F5, A0A0L9V1U9, A0A0L9V213, A0A0L9V436, A0A0L9V9P8, A0A0L9V9R7, A0A0L9VAV5, A0A0L9VGZ6, A0A0L9VHL6, A0A0L9VNI7, A0A0L9VQC8, A0A0L9VS64, A0A0L9VT15
Mixed, incl. Cortical actin cytoskeleton, and GRF zinc finger: A0A0L9T2S8, A0A0L9TB30, A0A0L9TDL6, A0A0L9TG07, A0A0L9TGZ7, A0A0L9TH34, A0A0L9THM9, A0A0L9TMP2, A0A0L9TPK5, A0A0L9TQM5, A0A0L9TS26, A0A0L9TVC8, A0A0L9U3N3, A0A0L9U3W9, A0A0L9U8Y8, A0A0L9UDD3, A0A0L9UFJ8, A0A0L9UJH8, A0A0L9UJS1, A0A0L9UKA2, A0A0L9UN66, A0A0L9UP73, A0A0L9URC3, A0A0L9US65, A0A0L9USA5, A0A0L9UTN0, A0A0L9UX23, A0A0L9UX29, A0A0L9UY44, A0A0L9UYP2, A0A0L9V1F5, A0A0L9V436, A0A0L9V9P8, A0A0L9VAV5, A0A0L9VGZ6, A0A0L9VHL6, A0A0L9VNI7, A0A0L9VQC8, A0A0L9VS64, A0A0L9VT15
Mixed, incl. Cortical actin cytoskeleton, and Myosin N-terminal SH3-like domain: A0A0L9T2S8, A0A0L9TDL6, A0A0L9TG07, A0A0L9TGZ7, A0A0L9TH34, A0A0L9THM9, A0A0L9TMP2, A0A0L9TQM5, A0A0L9TS26, A0A0L9U3N3, A0A0L9U3W9, A0A0L9U8Y8, A0A0L9UDD3, A0A0L9UFJ8, A0A0L9UJH8, A0A0L9UKA2, A0A0L9UN66, A0A0L9UP73, A0A0L9URC3, A0A0L9US65, A0A0L9USA5, A0A0L9UTN0, A0A0L9UX23, A0A0L9UX29, A0A0L9UY44, A0A0L9V1F5, A0A0L9V436, A0A0L9V9P8, A0A0L9VAV5, A0A0L9VGZ6, A0A0L9VHL6, A0A0L9VNI7, A0A0L9VQC8, A0A0L9VS64, A0A0L9VT15
Mixed, incl. Cortical actin cytoskeleton, and Myosin N-terminal SH3-like domain: A0A0L9T2S8, A0A0L9TDL6, A0A0L9TG07, A0A0L9TGZ7, A0A0L9TH34, A0A0L9THM9, A0A0L9TMP2, A0A0L9TQM5, A0A0L9TS26, A0A0L9U3N3, A0A0L9U3W9, A0A0L9U8Y8, A0A0L9UJH8, A0A0L9UKA2, A0A0L9UN66, A0A0L9UP73, A0A0L9URC3, A0A0L9US65, A0A0L9USA5, A0A0L9UTN0, A0A0L9UX23, A0A0L9UY44, A0A0L9V1F5, A0A0L9V436, A0A0L9V9P8, A0A0L9VGZ6, A0A0L9VHL6, A0A0L9VNI7, A0A0L9VQC8, A0A0L9VS64
Mixed, incl. Cortical actin cytoskeleton, and Thaumatin family: A0A0L9T2S8, A0A0L9TDL6, A0A0L9TG07, A0A0L9TGZ7, A0A0L9TH34, A0A0L9THM9, A0A0L9TQM5, A0A0L9TS26, A0A0L9U3N3, A0A0L9U3W9, A0A0L9U8Y8, A0A0L9UP73, A0A0L9URC3, A0A0L9US65, A0A0L9USA5, A0A0L9UX23, A0A0L9V1F5, A0A0L9V436, A0A0L9V9P8, A0A0L9VGZ6, A0A0L9VNI7
Cortical actin cytoskeleton, and Signal Transduction: A0A0L9T2S8, A0A0L9TDL6, A0A0L9TG07, A0A0L9TGZ7, A0A0L9TH34, A0A0L9THM9, A0A0L9TQM5, A0A0L9TS26, A0A0L9U3W9, A0A0L9U8Y8, A0A0L9URC3, A0A0L9USA5, A0A0L9UX23, A0A0L9V1F5, A0A0L9VGZ6, A0A0L9VNI7
Mixed, incl. Tensin phosphatase, C2 domain, and Formin Homology 2 Domain: A0A0L9TDL6, A0A0L9TGZ7, A0A0L9TH34, A0A0L9THM9, A0A0L9TQM5, A0A0L9U3W9, A0A0L9URC3, A0A0L9UX23, A0A0L9V1F5, A0A0L9VNI7
Myosin N-terminal SH3-like domain, and Fasciclin-like arabinogalactan protein, group A: A0A0L9UJH8, A0A0L9UN66, A0A0L9UTN0, A0A0L9UY44, A0A0L9VQC8
ANK repeat: A0A0L9T5B3, A0A0L9T5Y7, A0A0L9T6H7, A0A0L9T908, A0A0L9TC74, A0A0L9TCL5, A0A0L9TDB7, A0A0L9TG44, A0A0L9TGV8, A0A0L9TJQ1, A0A0L9TLM1, A0A0L9TRA7, A0A0L9TWD8, A0A0L9TWM4, A0A0L9TYV7, A0A0L9TZS2, A0A0L9U152, A0A0L9U2A9, A0A0L9U6E5, A0A0L9U6M8, A0A0L9U6V5, A0A0L9U7G9, A0A0L9U826, A0A0L9U860, A0A0L9U9V2, A0A0L9UAB6, A0A0L9UAH0, A0A0L9UB23, A0A0L9UF74, A0A0L9UGP1, A0A0L9UGP2, A0A0L9UIN2, A0A0L9UIP2, A0A0L9UJ19, A0A0L9UKZ5, A0A0L9UNF0, A0A0L9UNP0, A0A0L9URP9, A0A0L9URV3, A0A0L9US51, A0A0L9USA6, A0A0L9UX08, A0A0L9V2J9, A0A0L9V7V5, A0A0L9VDR1, A0A0L9VIQ1, A0A0L9VIV2, A0A0L9VMD0, A0A0L9VMV0, A0A0L9VMX8
ANK repeat: A0A0L9T6H7, A0A0L9T908, A0A0L9TC74, A0A0L9TCL5, A0A0L9TDB7, A0A0L9TG44, A0A0L9TGV8, A0A0L9TJQ1, A0A0L9TLM1, A0A0L9TWD8, A0A0L9TWM4, A0A0L9TYV7, A0A0L9TZS2, A0A0L9U152, A0A0L9U2A9, A0A0L9U6E5, A0A0L9U6M8, A0A0L9U6V5, A0A0L9U7G9, A0A0L9U826, A0A0L9U860, A0A0L9UAB6, A0A0L9UAH0, A0A0L9UB23, A0A0L9UF74, A0A0L9UGP1, A0A0L9UIN2, A0A0L9UIP2, A0A0L9UKZ5, A0A0L9UNF0, A0A0L9UNP0, A0A0L9URP9, A0A0L9URV3, A0A0L9US51, A0A0L9USA6, A0A0L9UX08, A0A0L9V2J9, A0A0L9V7V5, A0A0L9VDR1, A0A0L9VIQ1, A0A0L9VIV2, A0A0L9VMV0, A0A0L9VMX8
ANK repeat: A0A0L9T908, A0A0L9TC74, A0A0L9TCL5, A0A0L9TDB7, A0A0L9TG44, A0A0L9TGV8, A0A0L9TJQ1, A0A0L9TLM1, A0A0L9TWD8, A0A0L9TWM4, A0A0L9TYV7, A0A0L9TZS2, A0A0L9U152, A0A0L9U2A9, A0A0L9U6E5, A0A0L9U6M8, A0A0L9U6V5, A0A0L9U7G9, A0A0L9U826, A0A0L9U860, A0A0L9UAB6, A0A0L9UAH0, A0A0L9UB23, A0A0L9UF74, A0A0L9UKZ5, A0A0L9UNF0, A0A0L9UNP0, A0A0L9URP9, A0A0L9US51, A0A0L9USA6, A0A0L9UX08, A0A0L9V2J9, A0A0L9V7V5, A0A0L9VDR1, A0A0L9VIQ1, A0A0L9VIV2, A0A0L9VMV0
ANK repeat: A0A0L9T908, A0A0L9TC74, A0A0L9TCL5, A0A0L9TDB7, A0A0L9TG44, A0A0L9TGV8, A0A0L9TJQ1, A0A0L9TLM1, A0A0L9TWD8, A0A0L9TWM4, A0A0L9TYV7, A0A0L9TZS2, A0A0L9U152, A0A0L9U2A9, A0A0L9U6M8, A0A0L9U826, A0A0L9U860, A0A0L9UAH0, A0A0L9UB23, A0A0L9UF74, A0A0L9UKZ5, A0A0L9UNF0, A0A0L9UNP0, A0A0L9URP9, A0A0L9US51, A0A0L9USA6, A0A0L9UX08, A0A0L9V2J9, A0A0L9VDR1, A0A0L9VIQ1, A0A0L9VIV2
ANK repeat: A0A0L9T908, A0A0L9TC74, A0A0L9TCL5, A0A0L9TDB7, A0A0L9TG44, A0A0L9TGV8, A0A0L9TWD8, A0A0L9TWM4, A0A0L9TYV7, A0A0L9TZS2, A0A0L9U2A9, A0A0L9U6M8, A0A0L9U826, A0A0L9UF74, A0A0L9UNF0, A0A0L9UNP0, A0A0L9URP9, A0A0L9US51, A0A0L9USA6, A0A0L9V2J9, A0A0L9VDR1, A0A0L9VIQ1, A0A0L9VIV2
ANK repeat: A0A0L9TC74, A0A0L9TCL5, A0A0L9TDB7, A0A0L9TG44, A0A0L9TWD8, A0A0L9TWM4, A0A0L9TYV7, A0A0L9TZS2, A0A0L9U2A9, A0A0L9U6M8, A0A0L9U826, A0A0L9URP9, A0A0L9USA6, A0A0L9V2J9, A0A0L9VDR1, A0A0L9VIQ1
ANK repeat: A0A0L9TC74, A0A0L9TCL5, A0A0L9TDB7, A0A0L9TYV7, A0A0L9TZS2, A0A0L9U826, A0A0L9USA6, A0A0L9V2J9, A0A0L9VDR1, A0A0L9VIQ1
ANK repeat: A0A0L9TC74, A0A0L9TDB7, A0A0L9TYV7, A0A0L9TZS2, A0A0L9VDR1
Mixed, incl. Acyl CoA binding protein, and Protein phosphatase 1 binding: A0A0L9T908, A0A0L9UF74, A0A0L9UNF0, A0A0L9US51, A0A0L9VIV2
Mixed, incl. The Brix domain is found in a number of eukaryotic proteins including SSF proteins from yeast and humans, Arabidopsis thaliana Peter Pan-like protein and several hypothetical proteins., and RNA helicase, DEAD-box type, Q motif: A0A0L9TPT6, A0A0L9TSD1, A0A0L9TWU1, A0A0L9TYB2, A0A0L9UUY0, A0A0L9V2Z4, A0A0L9V7M8, A0A0L9V9X1, A0A0L9VB32, A0A0L9VPN8, A0A0L9VR32, A0A0L9VUF7
Mixed, incl. KHA domain, and High mobility group: A0A0L9TJQ1, A0A0L9TLM1, A0A0L9U152, A0A0L9UB23, A0A0L9UKZ5
Mixed, incl. The Brix domain is found in a number of eukaryotic proteins including SSF proteins from yeast and humans, Arabidopsis thaliana Peter Pan-like protein and several hypothetical proteins., and CBF/Mak21 family: A0A0L9TWU1, A0A0L9TYB2, A0A0L9V2Z4, A0A0L9V7M8, A0A0L9V9X1, A0A0L9VPN8
KHA domain, and Borate transport: A0A0L9T5B3, A0A0L9TRA7, A0A0L9U9V2, A0A0L9UGP2, A0A0L9VMD0
Protein palmitoylation, and Cellular response to UV-C: A0A0L9T9X8, A0A0L9TM02, A0A0L9TQX4, A0A0L9UUA0, A0A0L9UVI9, A0A0L9V439, A0A0L9VBB4, A0A0L9VCW2, A0A0L9VJG4, A0A0L9VRK0, A0A0L9VT23
Protein palmitoylation: A0A0L9TM02, A0A0L9UVI9, A0A0L9VBB4, A0A0L9VCW2, A0A0L9VT23
Mixed, incl. Cation/H+ exchanger, CPA1 family, and Vacuolar transmembrane transport: A0A0L9T6P0, A0A0L9T6Z5, A0A0L9T8C7, A0A0L9TB20, A0A0L9TP77, A0A0L9TQY7, A0A0L9TRY5, A0A0L9TTA8, A0A0L9U262, A0A0L9UBB9, A0A0L9UDW7, A0A0L9UR38, A0A0L9UTS2, A0A0L9UW40, A0A0L9V3N8, A0A0L9V8L6, A0A0L9VAX2, A0A0L9VDZ4, A0A0L9VJH6
Mixed, incl. Vacuolar transmembrane transport, and Plant myosin class VIII, motor domain: A0A0L9T6P0, A0A0L9T6Z5, A0A0L9T8C7, A0A0L9TB20, A0A0L9TP77, A0A0L9TTA8, A0A0L9U262, A0A0L9UDW7, A0A0L9UR38, A0A0L9UTS2, A0A0L9V3N8, A0A0L9VDZ4
